L-phenylalanine degradation in Mesorhizobium zhangyense

Class: Amino-acid degradation. Proteins placed by automatic annotation (unreviewed entries).

Sub-pathway: acetoacetate and fumarate from L-phenylalanine
Step 4 of 6: homogentisate 1,2-dioxygenase (EC 1.13.11.5). Genes: hmgA (G6N74_20150, A0A7C9VBS7)
  homogentisate + O2 = 4-maleylacetoacetate + H(+) [RHEA:15449]
